A KEGG organism pathway
Organism: Desulfovibrio fairfieldensis (Prokaryotes > Bacteria > Thermodesulfobacteriota > Desulfovibrio)
The steps and any description are KEGG's general ones. This genome's genes are matched to them by orthology.

## Interactions and regulation (reference wiring, genes placed by orthology)
  Key: -> activation, -| inhibition, => induced expression, =| repressed expression, --- binding, -+- dissociation, ..> indirect effect, -/- lost interaction, ... state change.
  AXF13_09785 [ptsI] -> AXF13_09780 [ptsH] (phosphorylation)
  AXF13_09780 [ptsH] -> the complex of AXF13_09775 [manZ] + AXF13_06025 [manXa] (phosphorylation)
  The complex of AXF13_09775 [manZ] + AXF13_06025 [manXa] is linked to D-Mannose 6-phosphate (relation type not given)
  D-Mannose is linked to the complex of AXF13_09775 [manZ] + AXF13_06025 [manXa] (relation type not given)

## Genes
  AXF13_09785: PTS sugar transporter [K08483; EC 2.7.3.9]
  AXF13_09780: phosphotransferase [K02784]
  AXF13_06025: PTS sugar transporter subunit IIA [K02793; EC 2.7.1.191]
  AXF13_09775: PTS mannose transporter subunit IIA [K02796]

Name of this pathway: Phosphotransferase system (PTS) - Desulfovibrio fairfieldensis
KEGG pathway dfi02060
Class: Environmental Information Processing > Membrane transport
